Organism: Coffea canephora
Source: MapMan bin assignment (PLAZA 5.0)

Genes assigned to this bin (1):
- Cc01_g14450

MapMan bin: Protein biosynthesis > ribosome biogenesis > large ribosomal subunit (LSU) > LSU processome > pre-60S ribosomal subunit nuclear export > export factor (ARX1)
Identifier: 17.1.2.2.2.2
Parent bin: Protein biosynthesis > ribosome biogenesis > large ribosomal subunit (LSU) > LSU processome > pre-60S ribosomal subunit nuclear export
